Clusters of the STRING functional association network
Organism: Phaseolus vulgaris

Mixed, incl. Response to symbiotic fungus, and Dirigent protein: V7AGT4_PHAVU, V7AGY0_PHAVU, V7AK47_PHAVU, V7AMQ2_PHAVU, V7AQ03_PHAVU, V7B582_PHAVU, V7BG58_PHAVU, V7BL92_PHAVU, V7BVH2_PHAVU, V7BXF0_PHAVU, V7C4X5_PHAVU, V7CNV6_PHAVU, V7CYU4_PHAVU
Mixed, incl. Protein of unknown function DUF3511, and Dirigent protein: V7AGT4_PHAVU, V7AK47_PHAVU, V7AQ03_PHAVU, V7BG58_PHAVU, V7BVH2_PHAVU, V7C4X5_PHAVU
Mixed, incl. Non-specific lipid-transfer protein-like, and Response to symbiotic fungus: V7AT91_PHAVU, V7ATQ3_PHAVU, V7AYQ3_PHAVU, V7B735_PHAVU, V7B8D5_PHAVU, V7BKE5_PHAVU, V7BKM7_PHAVU, V7BLW6_PHAVU, V7BQU7_PHAVU, V7BSU9_PHAVU, V7C0D7_PHAVU
Mixed, incl. Non-specific lipid-transfer protein-like, and Gnk2-homologous domain: V7ATQ3_PHAVU, V7B8D5_PHAVU, V7BLW6_PHAVU, V7BQU7_PHAVU, V7C0D7_PHAVU
Nuclear speck: V7BBL5_PHAVU, V7BGI9_PHAVU, V7CAC4_PHAVU, V7CLP4_PHAVU, V7CT72_PHAVU
Response to symbiotic fungus, and Non-specific lipid-transfer protein-like: V7AT91_PHAVU, V7AYQ3_PHAVU, V7B735_PHAVU, V7BKE5_PHAVU, V7BKM7_PHAVU
Mixed, incl. Kiwellin-like, and Exopolyphosphatase activity: V7B0W2_PHAVU, V7B1U3_PHAVU, V7B260_PHAVU, V7BWI4_PHAVU, V7BZF0_PHAVU, V7CDN6_PHAVU, V7CDR8_PHAVU, V7CHY3_PHAVU, V7CUG4_PHAVU, V7CXS5_PHAVU
Mixed, incl. Exopolyphosphatase activity, and Kiwellin-like: V7B260_PHAVU, V7BZF0_PHAVU, V7CDN6_PHAVU, V7CDR8_PHAVU, V7CUG4_PHAVU
Mixed, incl. Protein of unknown function DUF677, and 3-dehydroquinate synthase: V7AIA7_PHAVU, V7AIE7_PHAVU, V7AWN1_PHAVU, V7AY88_PHAVU, V7B6T0_PHAVU, V7BCE7_PHAVU, V7BRQ7_PHAVU, V7C1H3_PHAVU, V7CFA3_PHAVU, V7CJT5_PHAVU, V7CRB5_PHAVU, V7D1W7_PHAVU
Mixed, incl. Protein of unknown function DUF677, and 3-dehydroquinate synthase: V7AWN1_PHAVU, V7B6T0_PHAVU, V7BCE7_PHAVU, V7BRQ7_PHAVU, V7C1H3_PHAVU, V7D1W7_PHAVU
Mostly uncharacterized, incl. DVL family, and U6 snRNA 3-end processing: Q41126_PHAVU, V7AEL2_PHAVU, V7AMH3_PHAVU, V7APH4_PHAVU, V7AQD2_PHAVU, V7AS35_PHAVU, V7ATZ8_PHAVU, V7AXU3_PHAVU, V7AZG1_PHAVU, V7B2C8_PHAVU, V7B5E9_PHAVU, V7B5Z8_PHAVU, V7B7Q3_PHAVU, V7BBA1_PHAVU, V7BD23_PHAVU, V7BDQ6_PHAVU, V7BDU1_PHAVU, V7BDW1_PHAVU, V7BFJ0_PHAVU, V7BFX1_PHAVU, V7BG10_PHAVU, V7BG30_PHAVU, V7BH25_PHAVU, V7BLB5_PHAVU, V7BLM0_PHAVU, V7BN45_PHAVU, V7BNR5_PHAVU, V7BNR8_PHAVU, V7BPJ8_PHAVU, V7BRG2_PHAVU, V7BSI6_PHAVU, V7BSX7_PHAVU, MLO-10, V7BX28_PHAVU, V7BZ40_PHAVU, V7BZH1_PHAVU, V7C255_PHAVU, V7C3A2_PHAVU, V7C4R0_PHAVU, V7C895_PHAVU, V7C955_PHAVU, V7CDU4_PHAVU, V7CHL8_PHAVU, V7CIP0_PHAVU, V7CJW5_PHAVU, V7CP85_PHAVU, V7CPV6_PHAVU, V7CQE1_PHAVU, V7CQQ4_PHAVU, V7CU31_PHAVU, V7D2P8_PHAVU
Mostly uncharacterized, incl. DVL family, and U6 snRNA 3-end processing: Q41126_PHAVU, V7AMH3_PHAVU, V7APH4_PHAVU, V7AQD2_PHAVU, V7AS35_PHAVU, V7ATZ8_PHAVU, V7AXU3_PHAVU, V7AZG1_PHAVU, V7B2C8_PHAVU, V7B5E9_PHAVU, V7B5Z8_PHAVU, V7BBA1_PHAVU, V7BD23_PHAVU, V7BDW1_PHAVU, V7BFX1_PHAVU, V7BG10_PHAVU, V7BG30_PHAVU, V7BH25_PHAVU, V7BLB5_PHAVU, V7BN45_PHAVU, V7BNR5_PHAVU, V7BPJ8_PHAVU, V7BRG2_PHAVU, V7BSI6_PHAVU, MLO-10, V7BZ40_PHAVU, V7BZH1_PHAVU, V7C255_PHAVU, V7C3A2_PHAVU, V7C4R0_PHAVU, V7CDU4_PHAVU, V7CHL8_PHAVU, V7CIP0_PHAVU, V7CJW5_PHAVU, V7CP85_PHAVU, V7CPV6_PHAVU, V7CU31_PHAVU, V7D2P8_PHAVU
Mostly uncharacterized, incl. U6 snRNA 3-end processing, and Peptidase family C78: Q41126_PHAVU, V7APH4_PHAVU, V7AS35_PHAVU, V7ATZ8_PHAVU, V7AXU3_PHAVU, V7AZG1_PHAVU, V7B2C8_PHAVU, V7B5E9_PHAVU, V7B5Z8_PHAVU, V7BBA1_PHAVU, V7BD23_PHAVU, V7BDW1_PHAVU, V7BG10_PHAVU, V7BH25_PHAVU, V7BLB5_PHAVU, V7BNR5_PHAVU, V7BPJ8_PHAVU, V7BSI6_PHAVU, MLO-10, V7BZ40_PHAVU, V7BZH1_PHAVU, V7C255_PHAVU, V7C3A2_PHAVU, V7C4R0_PHAVU, V7CHL8_PHAVU, V7CIP0_PHAVU, V7CJW5_PHAVU, V7CP85_PHAVU, V7CU31_PHAVU
Mostly uncharacterized, incl. U6 snRNA 3-end processing, and DVL family: Q41126_PHAVU, V7APH4_PHAVU, V7AXU3_PHAVU, V7AZG1_PHAVU, V7B2C8_PHAVU, V7B5E9_PHAVU, V7B5Z8_PHAVU, V7BBA1_PHAVU, V7BD23_PHAVU, V7BDW1_PHAVU, V7BG10_PHAVU, V7BH25_PHAVU, V7BNR5_PHAVU, V7BSI6_PHAVU, V7BZ40_PHAVU, V7BZH1_PHAVU, V7C3A2_PHAVU, V7C4R0_PHAVU, V7CHL8_PHAVU, V7CIP0_PHAVU, V7CJW5_PHAVU, V7CP85_PHAVU, V7CU31_PHAVU
Mixed, incl. U6 snRNA 3-end processing, and DVL family: Q41126_PHAVU, V7AZG1_PHAVU, V7B5E9_PHAVU, V7B5Z8_PHAVU, V7BD23_PHAVU, V7BDW1_PHAVU, V7BH25_PHAVU, V7BNR5_PHAVU, V7BSI6_PHAVU, V7BZ40_PHAVU, V7C3A2_PHAVU, V7CIP0_PHAVU
Mixed, incl. DVL family, and Non-specific lipid-transfer protein-like: Q41126_PHAVU, V7AZG1_PHAVU, V7BD23_PHAVU, V7BDW1_PHAVU, V7BH25_PHAVU, V7BNR5_PHAVU, V7BZ40_PHAVU
Mostly uncharacterized, incl. Zinc finger protein JAGGED/STAMENLESS 1-like, and Receptor-like kinase WAK-like: V7APH4_PHAVU, V7AXU3_PHAVU, V7B2C8_PHAVU, V7BBA1_PHAVU, V7BG10_PHAVU, V7BZH1_PHAVU, V7C4R0_PHAVU, V7CHL8_PHAVU, V7CJW5_PHAVU, V7CP85_PHAVU, V7CU31_PHAVU
Mixed, incl. Receptor-like kinase WAK-like, and Phloem protein 2: V7AXU3_PHAVU, V7B2C8_PHAVU, V7BBA1_PHAVU, V7BZH1_PHAVU, V7CHL8_PHAVU, V7CJW5_PHAVU
Mixed, incl. Protein of unknown function DUF1685, and DVL family: V7BFX1_PHAVU, V7BG30_PHAVU, V7BRG2_PHAVU, V7CPV6_PHAVU, V7D2P8_PHAVU
Mostly uncharacterized, incl. Fatty acyl-AMP ligase /fatty acyl-CoA ligase, and Non-specific lipid-transfer protein-like: V7AEL2_PHAVU, V7B7Q3_PHAVU, V7BDQ6_PHAVU, V7BDU1_PHAVU, V7BFJ0_PHAVU, V7BLM0_PHAVU, V7BNR8_PHAVU, V7BSX7_PHAVU, V7BX28_PHAVU, V7C895_PHAVU, V7C955_PHAVU, V7CQE1_PHAVU, V7CQQ4_PHAVU
Mixed, incl. Non-specific lipid-transfer protein-like, and Late embryogenesis abundant protein: V7B7Q3_PHAVU, V7BDQ6_PHAVU, V7BDU1_PHAVU, V7BX28_PHAVU, V7C895_PHAVU, V7C955_PHAVU, V7CQQ4_PHAVU
Mostly uncharacterized, incl. Cell wall/vacuolar inhibitor of fructosidase, and Chloroplast enhancing stress tolerance protein: V7ADI5_PHAVU, V7AEZ7_PHAVU, V7AIA0_PHAVU, V7AQU5_PHAVU, V7ARE0_PHAVU, V7ARZ6_PHAVU, V7ATK5_PHAVU, V7ATZ0_PHAVU, V7AWY6_PHAVU, V7B334_PHAVU, V7B6Y1_PHAVU, V7BR10_PHAVU, V7BTU8_PHAVU, V7BUI3_PHAVU, V7C6I7_PHAVU, V7C8E0_PHAVU, V7CAL9_PHAVU, V7CBX3_PHAVU, V7CG95_PHAVU, V7CIQ5_PHAVU, V7CLT8_PHAVU, V7CN35_PHAVU, V7CQR7_PHAVU, V7CYI2_PHAVU, V7CZ56_PHAVU, V7CZF9_PHAVU, PHAVU_L009200g
Mixed, incl. Cell wall/vacuolar inhibitor of fructosidase, and Chloroplast enhancing stress tolerance protein: V7AEZ7_PHAVU, V7AIA0_PHAVU, V7AQU5_PHAVU, V7ATK5_PHAVU, V7B334_PHAVU, V7BR10_PHAVU, V7BTU8_PHAVU, V7BUI3_PHAVU, V7C6I7_PHAVU, V7C8E0_PHAVU, V7CAL9_PHAVU, V7CBX3_PHAVU, V7CG95_PHAVU, V7CZF9_PHAVU, PHAVU_L009200g
Mixed, incl. Chloroplast enhancing stress tolerance protein, and Cell wall/vacuolar inhibitor of fructosidase: V7AEZ7_PHAVU, V7ATK5_PHAVU, V7B334_PHAVU, V7C8E0_PHAVU, V7CBX3_PHAVU, V7CG95_PHAVU, V7CZF9_PHAVU
Mostly uncharacterized, incl. LETM1/MDM38-like, and ANTH domain: V7ADI5_PHAVU, V7ARE0_PHAVU, V7ARZ6_PHAVU, V7ATZ0_PHAVU, V7B6Y1_PHAVU, V7CIQ5_PHAVU, V7CLT8_PHAVU, V7CN35_PHAVU, V7CQR7_PHAVU, V7CYI2_PHAVU, V7CZ56_PHAVU
Mixed, incl. LETM1/MDM38-like, and ANTH domain: V7ARZ6_PHAVU, V7ATZ0_PHAVU, V7B6Y1_PHAVU, V7CLT8_PHAVU, V7CN35_PHAVU, V7CQR7_PHAVU
Mixed, incl. G-protein beta/gamma-subunit complex binding, and COBRA, plant: V7ADI5_PHAVU, V7ARE0_PHAVU, V7CIQ5_PHAVU, V7CYI2_PHAVU, V7CZ56_PHAVU
Mixed, incl. Uroporphyrinogen-III synthase HemD, and AT-hook motif nuclear-localized protein: V7ATZ1_PHAVU, V7B0M5_PHAVU, V7B9W2_PHAVU, V7C7H2_PHAVU, V7CEI0_PHAVU, V7CEQ9_PHAVU, V7CNU6_PHAVU
Mixed, incl. Root hair cell development, and Pectinesterase, Tyr active site: V7AIX0_PHAVU, V7AYL9_PHAVU, V7B7I8_PHAVU, V7BH16_PHAVU, V7BJI6_PHAVU, V7BKZ4_PHAVU, V7BW13_PHAVU, V7CDB7_PHAVU, V7CJV4_PHAVU, V7CXH6_PHAVU, V7CZK9_PHAVU
Mixed, incl. Pectinesterase, Tyr active site, and Root hair elongation: V7AIX0_PHAVU, V7BH16_PHAVU, V7BJI6_PHAVU, V7CXH6_PHAVU, V7CZK9_PHAVU
Mixed, incl. CAAX-protein geranylgeranyltransferase complex, and Anther wall tapetum development: V7B021_PHAVU, V7BA99_PHAVU, V7BKV3_PHAVU, V7BM76_PHAVU, V7CDK6_PHAVU
Mixed, incl. Choline transporter-like, and Hemopexin-like repeats.: V7API0_PHAVU, V7AW01_PHAVU, V7B3K7_PHAVU, V7BBG6_PHAVU, V7BIM4_PHAVU, V7BMS4_PHAVU, V7C3I4_PHAVU, V7C8Q8_PHAVU, V7CR05_PHAVU, V7CR31_PHAVU, V7CUS2_PHAVU, V7CVK3_PHAVU
Jacalin-like lectin domain, and Hemopexin-like repeats.: V7BBG6_PHAVU, V7BMS4_PHAVU, V7C8Q8_PHAVU, V7CR31_PHAVU, V7CUS2_PHAVU
Tetrapeptide transporter, OPT1/isp4, and Transmembrane protein DDB_G0292058-like: V7BQQ6_PHAVU, V7BTG4_PHAVU, V7CEV5_PHAVU, V7CH83_PHAVU, V7CPB5_PHAVU
Mixed, incl. Cold-regulated protein 27/28, and Protein BIG GRAIN 1-like: V7BBC8_PHAVU, V7C5E4_PHAVU, V7C5H3_PHAVU, V7C7W9_PHAVU, V7CED4_PHAVU
Mixed, incl. E3 ubiquitin-protein ligase PUB22/23/24-like, and Cyclins are a family of proteins that control the progression of cells through the cell cycle by activating cyclin-dependent kinase (Cdk) enzymes.: V7AG07_PHAVU, V7AMF2_PHAVU, V7AMU0_PHAVU, V7ARB1_PHAVU, V7AVM6_PHAVU, V7B7X7_PHAVU, V7B8R4_PHAVU, V7BDK0_PHAVU, V7BDV8_PHAVU, V7BFD3_PHAVU, V7BVM8_PHAVU, V7BYI9_PHAVU, V7C095_PHAVU, V7C442_PHAVU, V7C5V3_PHAVU, V7CFJ3_PHAVU, V7CGS3_PHAVU, V7CHW1_PHAVU, V7CIA9_PHAVU, V7CJL8_PHAVU, V7CT61_PHAVU, V7CZ18_PHAVU
E3 ubiquitin-protein ligase PUB22/23/24-like, and At1g76070-like: V7AG07_PHAVU, V7ARB1_PHAVU, V7B7X7_PHAVU, V7BDK0_PHAVU, V7BDV8_PHAVU, V7BVM8_PHAVU, V7C442_PHAVU, V7C5V3_PHAVU, V7CFJ3_PHAVU, V7CHW1_PHAVU, V7CIA9_PHAVU, V7CT61_PHAVU, V7CZ18_PHAVU
E3 ubiquitin-protein ligase PUB22/23/24-like, and PUB protein, U-box domain, plant: V7BDK0_PHAVU, V7BVM8_PHAVU, V7C442_PHAVU, V7C5V3_PHAVU, V7CFJ3_PHAVU, V7CHW1_PHAVU
Processing of Intronless Pre-mRNAs, and Telomere maintenance in response to DNA damage: V7AIB1_PHAVU, V7AIH7_PHAVU, V7AJP2_PHAVU, V7ALY0_PHAVU, V7ALZ1_PHAVU, V7APN2_PHAVU, V7AQW2_PHAVU, V7AVT1_PHAVU, V7AWH3_PHAVU, V7AXE6_PHAVU, V7AXJ4_PHAVU, V7AXL3_PHAVU, V7AYE4_PHAVU, V7B065_PHAVU, V7B1E7_PHAVU, V7B4I1_PHAVU, V7BAT7_PHAVU, V7BCC4_PHAVU, V7BCN6_PHAVU, V7BDI5_PHAVU, V7BE92_PHAVU, V7BFF8_PHAVU, V7BJM7_PHAVU, V7BNZ0_PHAVU, V7BQQ2_PHAVU, V7BR55_PHAVU, V7BS06_PHAVU, V7BU27_PHAVU, V7C004_PHAVU, V7C2K0_PHAVU, V7C4P9_PHAVU, V7C542_PHAVU, V7C5M7_PHAVU, V7C650_PHAVU, V7C9S4_PHAVU, V7CBI8_PHAVU, V7CC25_PHAVU, V7CDL6_PHAVU, V7CE15_PHAVU, V7CHS0_PHAVU, V7CNC4_PHAVU, V7CQJ8_PHAVU, V7CS22_PHAVU, V7CUF1_PHAVU, V7CWQ6_PHAVU, V7CXK7_PHAVU, V7D1Q2_PHAVU
At1g76070-like, and E3 ubiquitin-protein ligase PUB22/23/24-like: V7ARB1_PHAVU, V7B7X7_PHAVU, V7BDV8_PHAVU, V7CIA9_PHAVU, V7CZ18_PHAVU
